Clusters of the STRING functional association network
Organism: Solanum tuberosum
Each line gives the genes, then the name.

M0ZHZ0_SOLTU, M0ZN09_SOLTU, M1A0J6_SOLTU, M1AFZ2_SOLTU, M1AQT9_SOLTU, M1ASH1_SOLTU, M1AW99_SOLTU, M1AZS0_SOLTU, M1B3S9_SOLTU, M1B8E6_SOLTU, M1BWR4_SOLTU, M1BX00_SOLTU, M1C2X8_SOLTU, M1C5J0_SOLTU, M1C945_SOLTU, M1C946_SOLTU, M1CXK3_SOLTU, M1D384_SOLTU, M1D8K1_SOLTU, M1D9A2_SOLTU, M1DBG8_SOLTU, M1DCX5_SOLTU, M1DLR4_SOLTU, M1DPG2_SOLTU, M1DW22_SOLTU, M1DYL6_SOLTU, M1E0B2_SOLTU -> Mixed, incl. Homeobox-leucine zipper protein GLABRA2/ANL2/PDF2/ATML1-like, and RNA recognition motif 2
M0ZN09_SOLTU, M1A0J6_SOLTU, M1AFZ2_SOLTU, M1AQT9_SOLTU, M1AW99_SOLTU, M1AZS0_SOLTU, M1B8E6_SOLTU, M1BWR4_SOLTU, M1BX00_SOLTU, M1C945_SOLTU, M1C946_SOLTU, M1D384_SOLTU, M1D8K1_SOLTU, M1DCX5_SOLTU, M1DW22_SOLTU, M1DYL6_SOLTU -> Homeobox-leucine zipper protein GLABRA2/ANL2/PDF2/ATML1-like, and Transposase-like protein DAYSLEEPER
M0ZN09_SOLTU, M1A0J6_SOLTU, M1AFZ2_SOLTU, M1AW99_SOLTU, M1B8E6_SOLTU, M1BWR4_SOLTU, M1BX00_SOLTU, M1C945_SOLTU, M1C946_SOLTU, M1D384_SOLTU, M1DYL6_SOLTU -> Mixed, incl. Transposase-like protein DAYSLEEPER, and BTB/POZ domain-containing adapter for CUL3-mediated RhoA degradation protein 1/2/3
M0ZN09_SOLTU, M1A0J6_SOLTU, M1AFZ2_SOLTU, M1AW99_SOLTU, M1B8E6_SOLTU, M1BX00_SOLTU -> Mixed, incl. BTB/POZ domain-containing adapter for CUL3-mediated RhoA degradation protein 1/2/3, and Transposase-like protein DAYSLEEPER
M0ZHZ0_SOLTU, M1ASH1_SOLTU, M1C5J0_SOLTU, M1D9A2_SOLTU, M1DBG8_SOLTU, M1DLR4_SOLTU -> RNA recognition motif 2, and Positive regulation of cellular response to heat
M0ZGK9_SOLTU, M0ZGU1_SOLTU, M0ZIC8_SOLTU, M0ZIT5_SOLTU, M0ZMD4_SOLTU, M0ZPQ2_SOLTU, M0ZR80_SOLTU, M0ZXW9_SOLTU, M0ZZB1_SOLTU, M1A6F1_SOLTU, M1AHI9_SOLTU, M1AR94_SOLTU, M1ASY0_SOLTU, M1AUI0_SOLTU, M1AWH6_SOLTU, M1AWX8_SOLTU, M1AXX3_SOLTU, M1AZR0_SOLTU, M1B072_SOLTU, M1B5P7_SOLTU, M1BA36_SOLTU, M1BCH9_SOLTU, M1BHD0_SOLTU, M1BJR3_SOLTU, M1BMN4_SOLTU, M1BP29_SOLTU, M1BQA4_SOLTU, M1BVT4_SOLTU, M1C0F5_SOLTU, M1C1X6_SOLTU, M1C390_SOLTU, M1C6Z3_SOLTU, M1C978_SOLTU, M1CCX5_SOLTU, M1CGM2_SOLTU, M1CHG0_SOLTU, M1CKE4_SOLTU, M1CLL6_SOLTU, M1CPY8_SOLTU, M1CPZ4_SOLTU, M1CSP3_SOLTU, M1CXJ1_SOLTU, M1CYA1_SOLTU, M1CYS6_SOLTU, M1CYZ1_SOLTU, M1CZA6_SOLTU, M1CZS2_SOLTU, M1D2W8_SOLTU, M1D611_SOLTU, M1D6T2_SOLTU, M1DC43_SOLTU, M1DEU2_SOLTU, M1DNX4_SOLTU, M1DRL8_SOLTU, M1DZP7_SOLTU, M1E165_SOLTU, Q38HV0_SOLTU -> Mixed, incl. Stimuli-sensing channels, and NudC family
M0ZGK9_SOLTU, M0ZGU1_SOLTU, M0ZIC8_SOLTU, M0ZPQ2_SOLTU, M0ZXW9_SOLTU, M0ZZB1_SOLTU, M1A6F1_SOLTU, M1AR94_SOLTU, M1ASY0_SOLTU, M1AWH6_SOLTU, M1AWX8_SOLTU, M1AXX3_SOLTU, M1AZR0_SOLTU, M1B5P7_SOLTU, M1BCH9_SOLTU, M1BMN4_SOLTU, M1C0F5_SOLTU, M1C1X6_SOLTU, M1C390_SOLTU, M1C6Z3_SOLTU, M1C978_SOLTU, M1CGM2_SOLTU, M1CHG0_SOLTU, M1CKE4_SOLTU, M1CLL6_SOLTU, M1CPY8_SOLTU, M1CSP3_SOLTU, M1CXJ1_SOLTU, M1CYA1_SOLTU, M1CYZ1_SOLTU, M1CZS2_SOLTU, M1D611_SOLTU, M1DC43_SOLTU, M1DEU2_SOLTU, M1DNX4_SOLTU, M1DRL8_SOLTU, M1E165_SOLTU -> Stimuli-sensing channels, and TraB/PryY-like
M0ZGK9_SOLTU, M0ZGU1_SOLTU, M0ZPQ2_SOLTU, M0ZZB1_SOLTU, M1A6F1_SOLTU, M1ASY0_SOLTU, M1AWH6_SOLTU, M1AWX8_SOLTU, M1AZR0_SOLTU, M1B5P7_SOLTU, M1BMN4_SOLTU, M1C0F5_SOLTU, M1C390_SOLTU, M1C6Z3_SOLTU, M1C978_SOLTU, M1CGM2_SOLTU, M1CHG0_SOLTU, M1CKE4_SOLTU, M1CLL6_SOLTU, M1CSP3_SOLTU, M1CXJ1_SOLTU, M1CYZ1_SOLTU, M1CZS2_SOLTU, M1D611_SOLTU, M1DC43_SOLTU, M1DRL8_SOLTU -> Stimuli-sensing channels, and TraB/PryY-like
M0ZGK9_SOLTU, M0ZGU1_SOLTU, M0ZPQ2_SOLTU, M0ZZB1_SOLTU, M1A6F1_SOLTU, M1ASY0_SOLTU, M1AWH6_SOLTU, M1AWX8_SOLTU, M1AZR0_SOLTU, M1BMN4_SOLTU, M1C0F5_SOLTU, M1C390_SOLTU, M1C6Z3_SOLTU, M1C978_SOLTU, M1CGM2_SOLTU, M1CHG0_SOLTU, M1CKE4_SOLTU, M1CYZ1_SOLTU, M1CZS2_SOLTU, M1DC43_SOLTU, M1DRL8_SOLTU -> Stimuli-sensing channels, and TraB/PryY-like
M0ZGU1_SOLTU, M0ZPQ2_SOLTU, M0ZZB1_SOLTU, M1A6F1_SOLTU, M1ASY0_SOLTU, M1AWH6_SOLTU, M1AWX8_SOLTU, M1AZR0_SOLTU, M1BMN4_SOLTU, M1C0F5_SOLTU, M1C390_SOLTU, M1C6Z3_SOLTU, M1CKE4_SOLTU, M1CYZ1_SOLTU, M1CZS2_SOLTU, M1DC43_SOLTU -> Stimuli-sensing channels, and Phosphatidic acid biosynthetic process
M0ZGU1_SOLTU, M0ZPQ2_SOLTU, M0ZZB1_SOLTU, M1A6F1_SOLTU, M1AWX8_SOLTU, M1AZR0_SOLTU, M1BMN4_SOLTU, M1C0F5_SOLTU, M1C6Z3_SOLTU, M1CZS2_SOLTU -> Phosphatidic acid biosynthetic process, and Stimuli-sensing channels
M0ZGU1_SOLTU, M0ZPQ2_SOLTU, M1AWX8_SOLTU, M1AZR0_SOLTU, M1C6Z3_SOLTU -> Mixed, incl. Phosphatidic acid biosynthetic process, and Glycerolipid catabolic process
M0ZIC8_SOLTU, M0ZXW9_SOLTU, M1AR94_SOLTU, M1AXX3_SOLTU, M1BCH9_SOLTU, M1CPY8_SOLTU, M1E165_SOLTU -> Mixed, incl. FAR1 DNA binding domain, and Protein PHYTOCHROME KINASE SUBSTRATE
M0ZIT5_SOLTU, M0ZMD4_SOLTU, M0ZR80_SOLTU, M1AHI9_SOLTU, M1AUI0_SOLTU, M1B072_SOLTU, M1BHD0_SOLTU, M1BP29_SOLTU, M1BQA4_SOLTU, M1BVT4_SOLTU, M1CCX5_SOLTU, M1CPZ4_SOLTU, M1CYS6_SOLTU, M1CZA6_SOLTU, M1D2W8_SOLTU, M1D6T2_SOLTU, M1DZP7_SOLTU, Q38HV0_SOLTU -> Mixed, incl. NudC family, and Regulator of chromosome condensation (RCC1) repeat
M0ZIT5_SOLTU, M0ZMD4_SOLTU, M1AUI0_SOLTU, M1BHD0_SOLTU, M1BP29_SOLTU, M1BQA4_SOLTU, M1BVT4_SOLTU, M1CPZ4_SOLTU, M1CZA6_SOLTU, M1D6T2_SOLTU, M1DZP7_SOLTU, Q38HV0_SOLTU -> Mixed, incl. NudC family, and Regulator of chromosome condensation (RCC1) repeat
M0ZIT5_SOLTU, M1BQA4_SOLTU, M1BVT4_SOLTU, M1CPZ4_SOLTU, M1DZP7_SOLTU, Q38HV0_SOLTU -> NudC family, and Regulator of chromosome condensation (RCC1) repeat
M0ZR80_SOLTU, M1AHI9_SOLTU, M1B072_SOLTU, M1CCX5_SOLTU, M1CYS6_SOLTU, M1D2W8_SOLTU -> Mixed, incl. Non-specific lipid-transfer protein-like, and Cyclin, N-terminal domain
M0ZTQ3_SOLTU, MLO, M0ZZU2_SOLTU, M1A0X0_SOLTU, M1A2E0_SOLTU, MLO1, M1AG06_SOLTU, M1AIT6_SOLTU, M1ALK8_SOLTU, M1AMX8_SOLTU, M1AMY6_SOLTU, M1AMY8_SOLTU, M1AMZ2_SOLTU, M1AMZ3_SOLTU, M1AXW9_SOLTU, MLO-3, M1B2K2_SOLTU, MLO-4, M1B335_SOLTU, M1B8F6_SOLTU, M1BIB9_SOLTU, MLO-5, MLO-6, M1BYM4_SOLTU, M1C094_SOLTU, M1C270_SOLTU, MLO-8, M1CKA4_SOLTU, M1CKA5_SOLTU, M1CKQ6_SOLTU, M1CKQ7_SOLTU, M1CKQ8_SOLTU, M1CSA5_SOLTU, M1CTH3_SOLTU, M1CVY9_SOLTU, MLO-10, M1D3E3_SOLTU, M1D642_SOLTU, M1D6E4_SOLTU, MLO-11, M1D7P0_SOLTU, M1DYZ2_SOLTU, sre1a, CP100, LECT_SOLTU -> Mixed, incl. Soybean trypsin inhibitor (Kunitz) family of protease inhibitors, and Calmodulin-binding
MLO, MLO1, M1AG06_SOLTU, M1AIT6_SOLTU, M1ALK8_SOLTU, M1AMX8_SOLTU, M1AMY6_SOLTU, M1AMY8_SOLTU, M1AMZ2_SOLTU, M1AMZ3_SOLTU, MLO-3, M1B2K2_SOLTU, MLO-4, M1B335_SOLTU, M1B8F6_SOLTU, MLO-5, MLO-6, M1BYM4_SOLTU, M1C094_SOLTU, M1C270_SOLTU, MLO-8, M1CKA4_SOLTU, M1CKA5_SOLTU, M1CKQ6_SOLTU, M1CKQ7_SOLTU, M1CKQ8_SOLTU, M1CVY9_SOLTU, MLO-11, M1D7P0_SOLTU, M1DYZ2_SOLTU, CP100, LECT_SOLTU -> Soybean trypsin inhibitor (Kunitz) family of protease inhibitors, and Calmodulin-binding
MLO1, M1AG06_SOLTU, M1ALK8_SOLTU, M1AMY6_SOLTU, M1AMY8_SOLTU, M1AMZ2_SOLTU, M1B2K2_SOLTU, M1B335_SOLTU, M1B8F6_SOLTU, MLO-6, M1BYM4_SOLTU, M1C094_SOLTU, M1C270_SOLTU, M1CKA4_SOLTU, M1CKQ6_SOLTU, M1CKQ7_SOLTU, M1CKQ8_SOLTU, MLO-11, M1D7P0_SOLTU, M1DYZ2_SOLTU, CP100, LECT_SOLTU -> Soybean trypsin inhibitor (Kunitz) family of protease inhibitors, and Phenylcoumaran benzylic ether reductase-like
M1AG06_SOLTU, M1ALK8_SOLTU, M1AMY6_SOLTU, M1AMY8_SOLTU, M1B335_SOLTU, M1C270_SOLTU, M1CKQ6_SOLTU, M1CKQ7_SOLTU, M1D7P0_SOLTU, CP100 -> Phenylcoumaran benzylic ether reductase-like, and Soybean trypsin inhibitor (Kunitz) family of protease inhibitors
M1AG06_SOLTU, M1ALK8_SOLTU, M1C270_SOLTU, M1CKQ7_SOLTU, CP100 -> Phenylcoumaran benzylic ether reductase-like, and Soybean trypsin inhibitor (Kunitz) family of protease inhibitors
MLO1, M1AMZ2_SOLTU, M1BYM4_SOLTU, M1C094_SOLTU, LECT_SOLTU -> Mixed, incl. Thioredoxin-like domain, and Cellulose synthase
MLO, M1AIT6_SOLTU, M1AMZ3_SOLTU, MLO-3, MLO-8, M1CKA5_SOLTU -> Calmodulin-binding, and Soybean trypsin inhibitor (Kunitz) family of protease inhibitors
M1B4I6_SOLTU, M1BAX6_SOLTU, M1C3X8_SOLTU, M1CCX0_SOLTU, M1CIE1_SOLTU, M1D698_SOLTU -> Tyrosine-tRNA ligase, and Glycyl-tRNA synthetase
M0ZTQ3_SOLTU, M0ZZU2_SOLTU, M1A0X0_SOLTU, M1AXW9_SOLTU, M1BIB9_SOLTU, M1CTH3_SOLTU, M1D6E4_SOLTU -> Mixed, incl. Carbohydrate-binding X8 domain-containing protein, plant, and Prohibitin homologues
M0ZQ69_SOLTU, M0ZUJ4_SOLTU, M1A2X7_SOLTU, M1A4T4_SOLTU, M1ADQ8_SOLTU, M1AIX2_SOLTU, M1ALU2_SOLTU, M1BVR4_SOLTU, M1BW39_SOLTU, M1C3S8_SOLTU, M1CBP2_SOLTU, Hma1, M1CE73_SOLTU, M1CIL4_SOLTU, M1CIL7_SOLTU, M1CVA5_SOLTU, M1CY05_SOLTU -> Ionotropic glutamate receptor, plant, and NDRG
M1A4T4_SOLTU, M1ADQ8_SOLTU, M1AIX2_SOLTU, M1BW39_SOLTU, M1C3S8_SOLTU, M1CBP2_SOLTU, Hma1, M1CIL4_SOLTU, M1CIL7_SOLTU, M1CVA5_SOLTU, M1CY05_SOLTU -> Mixed, incl. Ionotropic glutamate receptor, plant, and P-type ATPase, subfamily IB
M1A4T4_SOLTU, M1ADQ8_SOLTU, M1AIX2_SOLTU, M1CIL4_SOLTU, M1CY05_SOLTU -> Ligand-gated ion channel, and Regulation of nitric oxide metabolic process
M0ZQ69_SOLTU, M0ZUJ4_SOLTU, M1A2X7_SOLTU, M1ALU2_SOLTU, M1BVR4_SOLTU, M1CE73_SOLTU -> NDRG, and Eukaryotic homologues of bacterial periplasmic substrate binding proteins.
M0ZLP5_SOLTU, M0ZZH8_SOLTU, M1A3Z5_SOLTU, M1AHK2_SOLTU, M1AHL2_SOLTU, M1API5_SOLTU, M1AVW1_SOLTU, M1AY51_SOLTU, M1BIX2_SOLTU, M1BM53_SOLTU, M1BSI3_SOLTU, MLO-7, M1BTS7_SOLTU, M1C1R7_SOLTU, M1C2L9_SOLTU, M1CLJ8_SOLTU, M1CMK1_SOLTU, MLO-9, M1CS51_SOLTU, M1CS53_SOLTU, M1CZ57_SOLTU, M1D5J5_SOLTU -> Mixed, incl. LysM domain receptor kinase CERK1/LYK3-like, and Protein XRI1
M0ZLP5_SOLTU, M0ZZH8_SOLTU, M1A3Z5_SOLTU, M1AVW1_SOLTU, M1BIX2_SOLTU, M1BM53_SOLTU, M1BSI3_SOLTU, MLO-7, M1C1R7_SOLTU, M1C2L9_SOLTU, M1CMK1_SOLTU, MLO-9, M1CS51_SOLTU, M1CS53_SOLTU -> Mixed, incl. LysM domain receptor kinase CERK1/LYK3-like, and Calmodulin-binding
M1A3Z5_SOLTU, M1BM53_SOLTU, MLO-7, M1CMK1_SOLTU, MLO-9 -> BRCA1-associated protein 2, and Calmodulin-binding
M0ZLP5_SOLTU, M0ZZH8_SOLTU, M1BIX2_SOLTU, M1C2L9_SOLTU, M1CS51_SOLTU, M1CS53_SOLTU -> LysM domain receptor kinase CERK1/LYK3-like, and PUB protein, U-box domain, plant
M1AHK2_SOLTU, M1AHL2_SOLTU, M1AY51_SOLTU, M1CLJ8_SOLTU, M1CZ57_SOLTU, M1D5J5_SOLTU -> Cyclin-dependent protein kinase inhibitor SMR, and Protein XRI1
M0ZHH5_SOLTU, M0ZHN0_SOLTU, M0ZIH3_SOLTU, M0ZNR0_SOLTU, M0ZR84_SOLTU, M0ZRP2_SOLTU, M0ZWA8_SOLTU, M1A154_SOLTU, M1A9Q8_SOLTU, M1ACW0_SOLTU, M1ALK4_SOLTU, M1AU31_SOLTU, M1AU32_SOLTU, M1AVK0_SOLTU, M1B8N8_SOLTU, M1B9P5_SOLTU, M1BBM3_SOLTU, M1BCU5_SOLTU, M1BJR6_SOLTU, M1BYT1_SOLTU, M1C526_SOLTU, M1C528_SOLTU, M1C9N6_SOLTU, M1CDM3_SOLTU, M1CE87_SOLTU, M1CY19_SOLTU, M1D750_SOLTU, M1DNU4_SOLTU, M1DVT3_SOLTU -> Mixed, incl. Protein BIG GRAIN 1-like, and Isochorismatase-like
M0ZHN0_SOLTU, M0ZNR0_SOLTU, M0ZRP2_SOLTU, M0ZWA8_SOLTU, M1A154_SOLTU, M1ALK4_SOLTU, M1AU31_SOLTU, M1AU32_SOLTU, M1B8N8_SOLTU, M1B9P5_SOLTU, M1BBM3_SOLTU, M1BCU5_SOLTU, M1BJR6_SOLTU, M1BYT1_SOLTU, M1CDM3_SOLTU, M1CE87_SOLTU, M1D750_SOLTU -> Mixed, incl. Protein BIG GRAIN 1-like, and Isochorismatase-like
M0ZNR0_SOLTU, M1ALK4_SOLTU, M1B8N8_SOLTU, M1B9P5_SOLTU, M1CDM3_SOLTU, M1CE87_SOLTU -> Mixed, incl. Centromere complex assembly, and Regulation of NF-kappa B signaling
M0ZHN0_SOLTU, M0ZWA8_SOLTU, M1A154_SOLTU, M1BBM3_SOLTU, M1BCU5_SOLTU, M1BJR6_SOLTU, M1D750_SOLTU -> Mixed, incl. Isochorismatase-like, and Quinolinate metabolic process
M0ZHH5_SOLTU, M0ZIH3_SOLTU, M0ZR84_SOLTU, M1A9Q8_SOLTU, M1ACW0_SOLTU, M1AVK0_SOLTU, M1C526_SOLTU, M1C528_SOLTU, M1C9N6_SOLTU, M1CY19_SOLTU, M1DNU4_SOLTU, M1DVT3_SOLTU -> Mixed, incl. IQ domain-containing protein IQM, and Regulation of salicylic acid mediated signaling pathway
